Organism: Sarcophilus harrisii. Proteins placed by automatic annotation (unreviewed entries).

Sub-pathway: CTP from UDP
Step 2 of 2: CTP synthase (glutamine hydrolyzing) (EC 6.3.4.2). Genes: CTPS2 (G3VUQ1), CTPS1 (G3VX48)
  UTP + L-glutamine + ATP + H2O = CTP + L-glutamate + ADP + phosphate + 2 H(+) [RHEA:26426]

Pathway: CTP biosynthesis via de novo pathway (pyrimidine metabolism) in Sarcophilus harrisii.
